MapMan bin: Coenzyme metabolism > chlorophyll metabolism > chlorophyll homeostasis
Species: Lactuca sativa
Database: MapMan bin assignment (PLAZA 5.0)
Identifier: 7.13.3
Parent bin: Coenzyme metabolism > chlorophyll metabolism
Child terms with annotated genes: Coenzyme metabolism > chlorophyll metabolism > chlorophyll homeostasis > regulatory factor (BCM) (1)

Coenzyme metabolism > chlorophyll metabolism > chlorophyll homeostasis > regulatory factor (BCM) (1):
Lsat_1_v5_gn_6_79560
